# Cellular respiration > oxidative phosphorylation > cytochrome c reductase complex > component QCR10

Organism: Glycine max
Source: MapMan bin assignment (MapMan store resource 533)

Genes assigned to this bin (2):
- glyma.04g223400
- LOC100777110 (uncharacterized LOC100777110)

Identifier: 2.4.3.9
Parent bin: Cellular respiration > oxidative phosphorylation > cytochrome c reductase complex
